Organism: Chondrus crispus

Inferred computationally, by protein orthology, from the curated rice pathway; names of forms and residue numbers follow that pathway's proteins.

Steps:

Reaction 1: Methionine adenosyltransferase
L-Met + ATP + H2O => AdoMet + Pi + PPi
Compartment: cytosol
Catalyst: S-adenosylmethionine synthetases, methionine adenosyltransferase activity (EC 2.5.1.6)
Where:
  L-Met = L-methionine zwitterion
  AdoMet = S-adenosyl-L-methionine zwitterion
  S-adenosylmethionine synthetases = any of Homologues of S-adenosylmethionine synthetase (LOC_OS05G04510.1), CHC_T00008826001
  Homologues of S-adenosylmethionine synthetase (LOC_OS05G04510.1) = any of CHC_T00006499001, CHC_T00001840001, CHC_T00008353001, CHC_T00008826001, CHC_T00002078001, CHC_T00006961001
Follows, from another pathway: 5-methyltetrahydropteroyltriglutamate--homocysteine S-methyltransferase

Members (6): CHC_T00001840001, CHC_T00002078001, CHC_T00006499001, CHC_T00006961001, CHC_T00008353001, CHC_T00008826001

Name of the pathway: Ethylene biosynthesis from methionine
Plant Reactome R-CCR-1119334; GO: ethylene biosynthetic process (GO:0009693)

Part of: Ethylene biosynthesis and signaling